Amino acids and related molecules in Bordetella avium 197N
Subsystem of EMBL GEMs Bordetella avium 197N, a genome-scale metabolic model of Bordetella avium 197N. It holds 5 reactions and 3 genes.
The model file names no subsystems; reactions are grouped by the subsystem or pathway that their identifiers have in BiGG, VMH, KEGG or MetaCyc, so a group may be only a fragment of its pathway.

- D-Alanyl-D-alanine + H2O → 2 D-Alanine in the extracellular space. D alanyl aminopeptidase (EC 3.4.13.22), encoded by U0029_RS11595 [WP_012416845_1].
- Reduced glutathione + H2O ⇌ Cys-Gly + L-Glutamate in the extracellular space. Gamma glutamyltransferase (EC 3.4.19, 3.4.19.13), encoded by WP_012416470.1.
- L-Glutamate + 3-(Imidazol-4-yl)-2-oxopropyl phosphate → 2-Oxoglutarate + H+ + L-Histidinol phosphate in the cytosol. Histidinol phosphate transaminase (EC 2.6.1.9), encoded by hisC [WP_012417031_1].
- Coenzyme A + Nicotinamide adenine dinucleotide + S Methylmalonate semialdehyde → CO2 + Nicotinamide adenine dinucleotide - reduced + Propanoyl-CoA in the cytosol. Methylmalonate semialdehyde dehydrogenase  acylating, no gene assigned.
- H2O + S-Ribosyl-L-homocysteine → L-Homocysteine + D-Ribose in the cytosol. 5 deoxyribos 5 ylhomocysteinase (EC 4.4.1.21), no gene assigned.